Pathway: Nitrogen metabolism - Achromobacter xylosoxidans A8
KEGG pathway axy00910
Organism: Achromobacter xylosoxidans A8 (Prokaryotes > Bacteria > Betaproteobacteria > Achromobacter)
Projected from a reference pathway through KEGG orthologs, so not all of it need apply to this organism.
Class: Metabolism > Energy metabolism

The biological process of the nitrogen cycle is a complex interplay among different microorganisms catalyzing different reactions, where nitrogen is found in various oxidation states ranging from +5 in nitrate to -3 in ammonia. The core nitrogen cycle involves four reduction pathways and two oxidation pathways. Nitrogen fixation is the process of reducing atmospheric molecular nitrogen to ammonia, a biologically useful reduced form incorporated into amino acids and other vital compounds. The ability of fixing atmospheric nitrogen by the nitrogenase enzyme complex is present in restricted prokaryotes (diazotrophs). The other reduction pathways are assimilatory nitrate reduction and dissimilatory nitrate reduction both for conversion to ammonia, and denitrification. Denitrification is a respiration in which nitrate or nitrite is reduced as a terminal electron acceptor under low oxygen or anoxic conditions, producing gaseous nitrogen compounds (N2, NO and N2O) to the atmosphere. The two oxidation pathways are nitrification and anaerobic ammonium oxidation (anammox). Nitrification is the oxidation of ammonia (NH3) with oxygen into nitrite followed by the oxidation of nitrite into nitrate. The first step is performed by ammonia-oxidizing microorganisms (e.g., Nitrosomonas and Nitrosococcus) and the second step by nitrite-oxidizing microorganisms (e.g., Nitrobacter). Anammox is a biochemical process of oxidizing ammonium (NH4+) into dinitrogen gas (N2) using nitrite as an electron acceptor. It occurs in the anammoxosome, a membrane bound compartment inside the cytoplasm, of anammox bacteria (e.g., Planctomycetes).

Dissimilatory nitrate reduction, nitrate => ammonia (module M00530, complete in this genome)
Step 1: Nitrate => Nitrite. Nitrite + Acceptor + H2O <=> Nitrate + Reduced acceptor (R00798, EC 1.7.99.-). Catalysed by nitrate reductase / nitrite oxidoreductase, alpha subunit: AXYL_02958; nitrate reductase / nitrite oxidoreductase, beta subunit: narH (AXYL_02959); assimilatory nitrate reductase catalytic subunit: AXYL_05131; nitrate reductase gamma subunit: narI (AXYL_02961); nitrate reductase (cytochrome): napA (AXYL_02452); nitrate reductase (cytochrome), electron transfer subunit: napB (AXYL_02451). Alternatively: Nitrate + Hydroquinone <=> Nitrite + Quinone + H2O (R09497, EC 1.7.5.1). Catalysed by nitrate reductase / nitrite oxidoreductase, alpha subunit: AXYL_02958; nitrate reductase / nitrite oxidoreductase, beta subunit: narH; nitrate reductase gamma subunit: narI. Alternatively: 2 Ferrocytochrome + Nitrate <=> 2 Ferricytochrome + Nitrite + H2O (R03071, EC 1.9.6.1). Catalysed by nitrate reductase (cytochrome): napA.
Step 2: Nitrite => Ammonia. Ammonia + 3 NAD+ + 2 H2O <=> Nitrite + 3 NADH + 3 H+ (R00787, EC 1.7.1.15, 1.7.1.4). Catalysed by nitrite reductase (NADH) large subunit: nirB (AXYL_03855); nitrite reductase (NADH) small subunit: nirD (AXYL_03856); nitrite reductase [NAD(P)H] large subunit: AXYL_05132.

Denitrification, nitrate => nitrogen (module M00529, partly present)
Step 1: Nitrate <=> Nitrite. Reaction R00798 (AXYL_02958, narH, AXYL_05131, narI, napA, napB), as in step 1 of module M00530.
  Alternative to step 1: Nitrate => Nitrite. Reaction R03071 (napA), as in step 1 of module M00530.
Step 2: Nitrite => Nitric oxide. Nitric oxide + H2O + Ferricytochrome c <=> Nitrite + Ferrocytochrome c + H+ (R00783, EC 1.7.2.1). Catalysed by nitrite reductase (NO-forming): nirK (AXYL_02390). Alternatively: Nitric oxide + H2O + Oxidized azurin <=> Nitrite + Reduced azurin + H+ (R00785, EC 1.7.2.1). Catalysed by nitrite reductase (NO-forming): nirK.
Step 3: Nitric oxide => Nitrous oxide. 2 Nitric oxide + 2 Ferrocytochrome c + 2 H+ <=> Nitrous oxide + 2 Ferricytochrome c + H2O (R00294, EC 1.7.2.5). Catalysed by nitric oxide reductase subunit B: AXYL_02387.
Step 4: Nitrous oxide => Nitrogen. Nitrogen + 2 Ferricytochrome c + H2O <=> Nitrous oxide + 2 Ferrocytochrome c + 2 H+ (R02804, EC 1.7.2.4). Catalysed by nitrous-oxide reductase: nosZ (AXYL_04548).

Further reactions
  Nitrite => Ammonia. Ammonia + 3 NADP+ + 2 H2O <=> Nitrite + 3 NADPH + 3 H+ (R00789, EC 1.7.1.4). Catalysed by nitrite reductase [NAD(P)H] large subunit: AXYL_05132.
  Ammonia => L-Glutamine. ATP + L-Glutamate + Ammonia <=> ADP + Orthophosphate + L-Glutamine (R00253, EC 6.3.1.2). Catalysed by glutamine synthetase: AXYL_06484.
  L-Glutamate <=> Ammonia. L-Glutamate + NAD+ + H2O <=> 2-Oxoglutarate + Ammonia + NADH + H+ (R00243, EC 1.4.1.3). Catalysed by glutamate dehydrogenase (NAD(P)+): AXYL_02857.
  L-Glutamate <=> Ammonia. L-Glutamate + NADP+ + H2O <=> 2-Oxoglutarate + Ammonia + NADPH + H+ (R00248, EC 1.4.1.13, 1.4.1.3, 1.4.1.4). Catalysed by glutamate dehydrogenase (NAD(P)+): AXYL_02857; glutamate dehydrogenase (NADP+): gdhA (AXYL_06176); glutamate synthase (NADPH) large chain: AXYL_00207; glutamate synthase (NADPH) small chain: gltD (AXYL_00206).
  L-Glutamine => L-Glutamate. 2 L-Glutamate + NADP+ <=> L-Glutamine + 2-Oxoglutarate + NADPH + H+ (R00114, EC 1.4.1.13). Catalysed by glutamate synthase (NADPH) large chain: AXYL_00207; glutamate synthase (NADPH) small chain: gltD.
  CO2 => HCO3-. HCO3- + H+ <=> CO2 + H2O (R10092, EC 4.2.1.1). Catalysed by carbonic anhydrase: AXYL_00532, cah (AXYL_02964), AXYL_03741.
  2-Nitropropane => Nitrite. Ethylnitronate + Oxygen + Reduced FMN <=> Acetaldehyde + Nitrite + FMN + H2O (R00025, EC 1.13.12.16). Catalysed by nitronate monooxygenase: AXYL_00201, AXYL_00401, AXYL_00890, AXYL_02914, AXYL_03876.
  Formamide => Ammonia + Formate. Formamide + H2O <=> Formate + Ammonia (R00524, EC 3.5.1.49). Catalysed by formamidase: AXYL_04245.
  Nitrile => Ammonia. Nitrile + 2 H2O <=> Carboxylate + Ammonia (R00540, EC 3.5.5.1). Catalysed by nitrilase: nit1 (AXYL_01231), nit2 (AXYL_01249).

Other genes on the map
  AXYL_02956: nitrate/nitrite transporter [K02575]
  narK (AXYL_02957): nitrite extrusion protein [K02575]
  AXYL_05135: nitrate transport protein NrtA [K15576]
  ntrB (AXYL_05134): nitrate ABC transporter, permease protein [K15577]
  AXYL_05133: nitrate transport protein NasD [K15578; EC 7.3.2.4]

Modules complete in this genome
  Dissimilatory nitrate reduction, nitrate => ammonia (M00530)
